Purine nucleoside salvage in Luteimonas viscosa

Class: Purine metabolism. Proteins placed by automatic annotation (unreviewed entries).

Member: purine-nucleoside phosphorylase (EC 2.4.2.1). Genes: FZO89_04540 (A0A5D4XLN3)
  a purine D-ribonucleoside + phosphate = a purine nucleobase + alpha-D-ribose 1-phosphate [RHEA:19805]
